Organism: Thiospirillum jenense. Proteins placed by automatic annotation (unreviewed entries).

Sub-pathway: spermidine from putrescine
Step 1 of 1: spermidine synthase (EC 2.5.1.16). Genes: speE (HUK38_05510, A0A839HBZ2)
  S-adenosyl 3-(methylsulfanyl)propylamine + putrescine = S-methyl-5'-thioadenosine + spermidine + H(+) [RHEA:12721]

Pathway: spermidine biosynthesis (amine and polyamine biosynthesis) in Thiospirillum jenense.
